Organism: Halovivax ruber XH-70, genome GCF_000328525.1 (Euryarchaeota); 2 of 8 orthologous groups of one pathway present.

- CysH, Phosphoadenylyl sulfate (PAPS) reductase (COG0175; EC 1.8.4.8): HALRU_RS08885 (WP_015301060.1, 323 aa)
  [thioredoxin]-disulfide + sulfite + adenosine 3',5'-bisphosphate + 2 H(+) = [thioredoxin]-dithiol + 3'-phosphoadenylyl sulfate
- CysK, Cysteine synthase (COG0031; EC 2.5.1.47): HALRU_RS04175 (WP_015300153.1, 325 aa), HALRU_RS07095 (WP_015300718.1, 330 aa)
  O-acetyl-L-serine + hydrogen sulfide = L-cysteine + acetate
Not found in this genome: CysN (COG2895), MET3 (COG2046), CysC (COG0529), CysJ (COG0369), CysI (COG0155), CysE (COG1045)

Pathway or system: Cysteine biosynthesis.
